Pathway: Alanine, aspartate and glutamate metabolism - Anaerostipes caccae
KEGG pathway acac00250
Organism: Anaerostipes caccae (Prokaryotes > Bacteria > Clostridia > Anaerostipes)
The steps and any description are KEGG's general ones. This genome's genes are matched to them by orthology.
Class: Metabolism > Amino acid metabolism

[Reactions]
* Succinate semialdehyde => Succinate. Succinate semialdehyde + NAD+ + H2O <=> Succinate + NADH + H+ (R00713, EC 1.2.1.16). Catalysed by succinate-semialdehyde dehydrogenase / glutarate-semialdehyde dehydrogenase: EYQ97_08325.
* Succinate semialdehyde => Succinate. Succinate semialdehyde + NADP+ + H2O <=> Succinate + NADPH + H+ (R00714, EC 1.2.1.16, 1.2.1.79). Catalysed by succinate-semialdehyde dehydrogenase / glutarate-semialdehyde dehydrogenase: EYQ97_08325.
* L-Glutamate <=> Ammonia + 2-Oxoglutarate. L-Glutamate + NADP+ + H2O <=> 2-Oxoglutarate + Ammonia + NADPH + H+ (R00248, EC 1.4.1.13, 1.4.1.4). Catalysed by glutamate dehydrogenase (NADP+): EYQ97_01135; glutamate synthase (NADPH) large chain: gltB (EYQ97_10220); glutamate synthase (NADPH) small chain: gltA (EYQ97_05100), EYQ97_10215.
* L-Glutamine + 2-Oxoglutarate => L-Glutamate. 2 L-Glutamate + NADP+ <=> L-Glutamine + 2-Oxoglutarate + NADPH + H+ (R00114, EC 1.4.1.13). Catalysed by glutamate synthase (NADPH) large chain: gltB; glutamate synthase (NADPH) small chain: gltA, EYQ97_10215.
* L-Glutamate => L-Glutamine. ATP + L-Glutamate + Ammonia <=> ADP + Orthophosphate + L-Glutamine (R00253, EC 6.3.1.2). Catalysed by glutamine synthetase: glnA (EYQ97_04740), EYQ97_11355.
* L-Glutamine => Ammonia + L-Glutamate. L-Glutamine + H2O <=> L-Glutamate + Ammonia (R00256, EC 6.3.5.5). Catalysed by carbamoyl-phosphate synthase large subunit: carB (EYQ97_04735); carbamoyl-phosphate synthase small subunit: EYQ97_04730.
* L-Glutamine => Carbamoyl phosphate. 2 ATP + L-Glutamine + HCO3- + H2O <=> 2 ADP + Orthophosphate + L-Glutamate + Carbamoyl phosphate (R00575, EC 6.3.5.5). Catalysed by carbamoyl-phosphate synthase large subunit: carB; carbamoyl-phosphate synthase small subunit: EYQ97_04730.
* L-Glutamine => D-Glucosamine 6-phosphate. L-Glutamine + D-Fructose 6-phosphate <=> L-Glutamate + D-Glucosamine 6-phosphate (R00768, EC 2.6.1.16). Catalysed by glutamine---fructose-6-phosphate transaminase (isomerizing): glmS (EYQ97_13180).
* L-Glutamine => 5-Phosphoribosylamine. 5-Phosphoribosylamine + Diphosphate + L-Glutamate <=> L-Glutamine + 5-Phospho-alpha-D-ribose 1-diphosphate + H2O (R01072, EC 2.4.2.14). Catalysed by amidophosphoribosyltransferase: EYQ97_13230, EYQ97_15625.
* Pyruvate => L-Alanine. L-Alanine + NAD+ + H2O <=> Pyruvate + Ammonia + NADH + H+ (R00396, EC 1.4.1.1). Catalysed by alanine dehydrogenase: ald (EYQ97_00985).
* L-Aspartate <=> Oxaloacetate. L-Aspartate + 2-Oxoglutarate <=> Oxaloacetate + L-Glutamate (R00355, EC 2.6.1.1). Catalysed by aspartate aminotransferase: EYQ97_04555.
* L-Aspartate => Oxaloacetate. L-Aspartate + H2O + Oxygen <=> Oxaloacetate + Ammonia + Hydrogen peroxide (R00357, EC 1.4.3.16). Catalysed by L-aspartate oxidase: EYQ97_03310.
* L-Aspartate <=> L-Asparagine. ATP + L-Aspartate + L-Glutamine + H2O <=> AMP + Diphosphate + L-Asparagine + L-Glutamate (R00578, EC 6.3.5.4). Catalysed by asparagine synthase (glutamine-hydrolysing): asnB (EYQ97_12920).
* L-Aspartate => N6-(1,2-Dicarboxyethyl)-AMP. GTP + IMP + L-Aspartate <=> GDP + Orthophosphate + N6-(1,2-Dicarboxyethyl)-AMP (R01135, EC 6.3.4.4). Catalysed by adenylosuccinate synthase: EYQ97_13120.
* N6-(1,2-Dicarboxyethyl)-AMP => Fumarate. N6-(1,2-Dicarboxyethyl)-AMP <=> Fumarate + AMP (R01083, EC 4.3.2.2). Catalysed by adenylosuccinate lyase: EYQ97_13225.
* L-Aspartate => N-Carbamoyl-L-aspartate. Carbamoyl phosphate + L-Aspartate <=> Orthophosphate + N-Carbamoyl-L-aspartate (R01397, EC 2.1.3.2). Catalysed by aspartate carbamoyltransferase catalytic subunit: pyrB (EYQ97_07875); aspartate carbamoyltransferase regulatory subunit: EYQ97_07880.
* L-Aspartate => N-(L-Arginino)succinate. ATP + L-Citrulline + L-Aspartate <=> AMP + Diphosphate + N-(L-Arginino)succinate (R01954, EC 6.3.4.5). Catalysed by argininosuccinate synthase: EYQ97_07460.
* N-(L-Arginino)succinate => Fumarate. N-(L-Arginino)succinate <=> Fumarate + L-Arginine (R01086, EC 4.3.2.1). Catalysed by argininosuccinate lyase: argH (EYQ97_07435).

[Compounds on the reference map, across all species]
Ammonia; Pyruvate; L-Glutamate; 2-Oxoglutarate; Oxaloacetate; L-Alanine; Succinate; L-Aspartate; L-Glutamine; Fumarate; L-Asparagine; Citrate; Carbamoyl phosphate; Succinate semialdehyde; 4-Aminobutanoate; D-Glucosamine 6-phosphate; D-Aspartate; N-Carbamoyl-L-aspartate; 2-Oxoglutaramate; N-Acetyl-L-aspartate; 2-Oxosuccinamate; 5-Phosphoribosylamine; N-(L-Arginino)succinate; N6-(1,2-Dicarboxyethyl)-AMP; (S)-1-Pyrroline-5-carboxylate; N-Acetylaspartylglutamate; beta-Citryl-L-glutamate; N-Acetylaspartylglutamylglutamate

[Related pathways]
* Glycolysis / Gluconeogenesis; Citrate cycle (TCA cycle); Arginine biosynthesis; Purine metabolism; Pyrimidine metabolism; Glycine, serine and threonine metabolism; Monobactam biosynthesis; Lysine biosynthesis; Arginine and proline metabolism; Histidine metabolism; beta-Alanine metabolism; D-Amino acid metabolism; Glutathione metabolism; Amino sugar and nucleotide sugar metabolism; Pyruvate metabolism; Glyoxylate and dicarboxylate metabolism; Butanoate metabolism; C5-Branched dibasic acid metabolism; Nicotinate and nicotinamide metabolism; Pantothenate and CoA biosynthesis; Porphyrin metabolism; Nitrogen metabolism
